# Nucleotide excision repair - Roseiflexus castenholzii
KEGG pathway rca03420
Organism: Roseiflexus castenholzii (Prokaryotes > Bacteria > Chloroflexota > Roseiflexus)
Projected from a reference pathway through KEGG orthologs, so not all of it need apply to this organism.
Class: Genetic Information Processing > Replication and repair

Genes:
  Rcas_1478: transcription-repair coupling factor [K03723; EC 5.6.2.4]
  Rcas_0572: excinuclease ABC, A subunit [K03701]
  Rcas_4419: excinuclease ABC, A subunit [K03701]
  Rcas_3530: excinuclease ABC, B subunit [K03702]
  Rcas_2978: excinuclease ABC, C subunit [K03703]
  Rcas_0389: UvrD/REP helicase [K03657; EC 5.6.2.4]
  Rcas_3376: UvrD/REP helicase [K03657; EC 5.6.2.4]
  Rcas_4188: UvrD/REP helicase [K03657; EC 5.6.2.4]
  Rcas_1512: DNA polymerase I [K02335; EC 2.7.7.7]
  Rcas_0877: DNA ligase, NAD-dependent [K01972; EC 6.5.1.2]
